DEFB126: predicted functional interactions
Reactome functional interaction network. Organism: Homo sapiens.

DEFB126 has a predicted functional interaction (classifier score) with BPIFA2 (0.89).